Pathway: Ribosome - Microcebus murinus (gray mouse lemur)
KEGG pathway mmur03010
Organism: Microcebus murinus (gray mouse lemur) (Eukaryotes > Animals > Mammals > Primates)
Derived from the reference map by orthology, which does not show that the pathway is active here.
Class: Genetic Information Processing > Translation

## Genes
- 105876477: large subunit ribosomal protein L1 [K02863]
- MRPL10 (105872156): large subunit ribosomal protein L10 [K02864]
- RPL10A (105861385): large subunit ribosomal protein L10Ae [K02865]
- RPL10L (105861195): large subunit ribosomal protein L10e [K02866]
- 105863375: large subunit ribosomal protein L10e [K02866]
- RPL10 (105867804): large subunit ribosomal protein L10e [K02866]
- 105868273: large subunit ribosomal protein L10e [K02866]
- MRPL11 (105867537): large subunit ribosomal protein L11 [K02867]
- RPL11 (105863450): 60S ribosomal protein L11 [K02868]
- 105855163: large subunit ribosomal protein L12e [K02870]
- RPL12 (105875215): large subunit ribosomal protein L12e [K02870]
- MRPL13 (105865332): large subunit ribosomal protein L13 [K02871]
- RPL13A (105865612): large subunit ribosomal protein L13Ae [K02872]
- 105873215: large subunit ribosomal protein L13e [K02873]
- RPL13 (105882403): large subunit ribosomal protein L13e [K02873]
- MRPL14 (105859544): large subunit ribosomal protein L14 [K02874]
- RPL14 (105874409): large subunit ribosomal protein L14e [K02875]
- MRPL15 (105884890): large subunit ribosomal protein L15 [K02876]
- RPL15 (105860525): large subunit ribosomal protein L15e [K02877]
- 105869878: large subunit ribosomal protein L15e [K02877]
- MRPL16 (105868738): large subunit ribosomal protein L16 [K02878]
- MRPL17 (105883441): large subunit ribosomal protein L17 [K02879]
- MRPL18 (105868611): large subunit ribosomal protein L18 [K02881]
- RPL18A (105855029): large subunit ribosomal protein L18Ae [K02882]
- RPL18 (105865663): large subunit ribosomal protein L18e [K02883]
- 105877463: large subunit ribosomal protein L18e [K02883]
- 105863218: large subunit ribosomal protein L19 [K02884]
- MRPL19 (105867368): large subunit ribosomal protein L19 [K02884]
- RPL19 (105872116): large subunit ribosomal protein L19e [K02885]
- MRPL2 (105875831): large subunit ribosomal protein L2 [K02886]
- MRPL20 (105877649): large subunit ribosomal protein L20 [K02887]
- MRPL21 (105867482): large subunit ribosomal protein L21 [K02888]
- MRPL22 (105866255): large subunit ribosomal protein L22 [K02890]
- RPL22L1 (105855418): large subunit ribosomal protein L22e [K02891]
- RPL22 (105886122): large subunit ribosomal protein L22e [K02891]
- RPL23A (105857893): large subunit ribosomal protein L23Ae [K02893]
- RPL23 (105872126): large subunit ribosomal protein L23e [K02894]
- 105875224: large subunit ribosomal protein L23e [K02894]
- MRPL24 (105873113): large subunit ribosomal protein L24 [K02895]
- RPL24 (105879438): large subunit ribosomal protein L24e [K02896]
- RSL24D1 (105881423): large subunit ribosomal protein L24e [K02896]
- RPL26L1 (105871865): large subunit ribosomal protein L26e [K02898]
- RPL26 (105877098): large subunit ribosomal protein L26e [K02898]
- 105879981: large subunit ribosomal protein L26e [K02898]
- MRPL27 (105885115): large subunit ribosomal protein L27 [K02899]
- RPL27A (105881959): large subunit ribosomal protein L27Ae [K02900]
- RPL27 (105859432): large subunit ribosomal protein L27e [K02901]
- MRPL28 (105856268): large subunit ribosomal protein L28 [K02902]
- RPL28 (105863305): large subunit ribosomal protein L28e [K02903]
- MRPL3 (105872683): large subunit ribosomal protein L3 [K02906]
- MRPL30 (105883680): large subunit ribosomal protein L30 [K02907]
- 105865917: large subunit ribosomal protein L30e [K02908]
- RPL30 (105869874): large subunit ribosomal protein L30e [K02908]
- RPL31 (105857829): large subunit ribosomal protein L31e [K02910]
- 105884611: large subunit ribosomal protein L31e [K02910]
- MRPL32 (105858100): large subunit ribosomal protein L32 [K02911]
- 105861123: large subunit ribosomal protein L32e [K02912]
- RPL32 (105882684): large subunit ribosomal protein L32e [K02912]
- MRPL33 (105884432): large subunit ribosomal protein L33 [K02913]
- MRPL34 (105866278): large subunit ribosomal protein L34 [K02914]
- RPL34 (105872324): large subunit ribosomal protein L34e [K02915]
- MRPL35 (105876615): large subunit ribosomal protein L35 [K02916]
- RPL35A (105879845): large subunit ribosomal protein L35Ae [K02917]
- RPL35 (105875185): large subunit ribosomal protein L35e [K02918]
- 105878361: large subunit ribosomal protein L35e [K02918]
- MRPL36 (105876481): large subunit ribosomal protein L36 [K02919]
- RPL36 (105869647): large subunit ribosomal protein L36e [K02920]
- RPL37A (105882618): large subunit ribosomal protein L37Ae [K02921]
- RPL37 (105878392): large subunit ribosomal protein L37e [K02922]
- RPL38 (105878879): large subunit ribosomal protein L38e [K02923]
- 109730735: large subunit ribosomal protein L38e [K02923]
- 109730023: putative 60S ribosomal protein L39-like 5 [K02924]
- RPL3 (105858511): large subunit ribosomal protein L3e [K02925]
- RPL3L (105859598): large subunit ribosomal protein L3e [K02925]
- MRPL4 (105885598): large subunit ribosomal protein L4 [K02926]
- UBA52 (105855017): ubiquitin-60S ribosomal protein L40 isoform X1 [K02927]
- UBC (105880847): ubiquitin-large subunit ribosomal protein L40e [K02927]
- RPL36AL (105867657): 60S ribosomal protein L36a-like [K02929]
- 105874980: 60S ribosomal protein L36a-like [K02929]
- 105881982: 60S ribosomal protein L36a-like [K02929]
- 109731387: 60S ribosomal protein L36a-like [K02929]
- RPL4 (105868086): large subunit ribosomal protein L4e [K02930]
- RPL5 (105885728): 60S ribosomal protein L5 isoform X1 [K02932]
- 105862254: 60S ribosomal protein L6 [K02934]
- 105874567: 60S ribosomal protein L6 [K02934]
- RPL6 (105878698): 60S ribosomal protein L6 [K02934]
- MRPL12 (105868722): large subunit ribosomal protein L7/L12 [K02935]
- MRPL12 (105884960): large subunit ribosomal protein L7/L12 [K02935]
- RPL7A (105880765): large subunit ribosomal protein L7Ae [K02936]
- RPL8 (105868821): large subunit ribosomal protein L8e [K02938]
- MRPL9 (105873046): large subunit ribosomal protein L9 [K02939]
- RPL9 (105865395): large subunit ribosomal protein L9e [K02940]
- 105854773: large subunit ribosomal protein LP0 [K02941]
- RPLP0 (105866867): large subunit ribosomal protein LP0 [K02941]
- RPLP1 (105873418): large subunit ribosomal protein LP1 [K02942]
- RPLP2 (105874050): large subunit ribosomal protein LP2 [K02943]
- MRPS10 (105875850): small subunit ribosomal protein S10 [K02946]
- RPS10 (105861366): small subunit ribosomal protein S10e [K02947]
- MRPS11 (105884705): small subunit ribosomal protein S11 [K02948]
- RPS11 (105865613): small subunit ribosomal protein S11e [K02949]
- MRPS12 (105876811): small subunit ribosomal protein S12 [K02950]
- RPS12 (105855563): small subunit ribosomal protein S12e [K02951]
- RPS13 (105879985): small subunit ribosomal protein S13e [K02953]
- MRPS14 (105871639): small subunit ribosomal protein S14 [K02954]
- RPS14 (105885773): small subunit ribosomal protein S14e [K02955]
- MRPS15 (105871733): small subunit ribosomal protein S15 [K02956]
- RPS15A (105855202): small subunit ribosomal protein S15Ae [K02957]
- 105883773: small subunit ribosomal protein S15Ae [K02957]
- RPS15 (105860765): small subunit ribosomal protein S15e [K02958]
- 105861857: small subunit ribosomal protein S15e [K02958]
- MRPS16 (105870148): small subunit ribosomal protein S16 [K02959]
- RPS16 (105876791): small subunit ribosomal protein S16e [K02960]
- MRPS17 (105871025): small subunit ribosomal protein S17 [K02961]
- RPS17 (105870576): small subunit ribosomal protein S17e [K02962]
- MRPS18C (105872598): small subunit ribosomal protein S18 [K02963]
- MRPS18A (105875802): small subunit ribosomal protein S18 [K02963]
- RPS18 (105886012): small subunit ribosomal protein S18e [K02964]
- RPS19 (105867988): small subunit ribosomal protein S19e [K02966]
- 105873385: small subunit ribosomal protein S19e [K02966]
- MRPS2 (105880803): small subunit ribosomal protein S2 [K02967]
- 105876114: 40S ribosomal protein S20-like [K02969]
- RPS20 (105876400): 40S ribosomal protein S20 [K02969]
- RPS21 (105875719): small subunit ribosomal protein S21e [K02971]
- RPS23 (105882206): small subunit ribosomal protein S23e [K02973]
- RPS24 (105870121): small subunit ribosomal protein S24e [K02974]
- RPS27A (105878428): ubiquitin-40S ribosomal protein S27a [K02977]
- RPS28 (105885664): small subunit ribosomal protein S28e [K02979]
- RPS29 (105867715): small subunit ribosomal protein S29e [K02980]
- 109730017: small subunit ribosomal protein S29e [K02980]
- RPS2 (105859608): small subunit ribosomal protein S2e [K02981]
- FAU (105878509): small subunit ribosomal protein S30e [K02983]
- RPS3A (105881824): 40S ribosomal protein S3a [K02984]
- RPS3 (105860310): small subunit ribosomal protein S3e [K02985]
- 105855792: 40S ribosomal protein S4, X isoform-like [K02987]
- 105856926: 40S ribosomal protein S4, X isoform-like [K02987]
- 105874236: 40S ribosomal protein S4, X isoform-like [K02987]
- 105877319: 40S ribosomal protein S4, X isoform-like [K02987]
- 105881041: 40S ribosomal protein S4, X isoform-like [K02987]
- MRPS5 (105883609): small subunit ribosomal protein S5 [K02988]
- RPS5 (105867735): small subunit ribosomal protein S5e [K02989]
- MRPS6 (105861513): small subunit ribosomal protein S6 [K02990]
- RPS6 (105874134): 40S ribosomal protein S6 [K02991]
- MRPS7 (105878932): small subunit ribosomal protein S7 [K02992]
- RPS7 (105870524): small subunit ribosomal protein S7e [K02993]
- 105871739: small subunit ribosomal protein S8e [K02995]
- RPS8 (105877605): small subunit ribosomal protein S8e [K02995]
- MRPS9 (105856156): small subunit ribosomal protein S9 [K02996]
- RPS9 (105874715): small subunit ribosomal protein S9e [K02997]
- 105875987: 40S ribosomal protein SA-like [K02998]
- RACK1 (105856694): guanine nucleotide-binding protein subunit beta-2-like 1 protein [K14753]
- MRPL58 (105878918): peptidyl-tRNA hydrolase ICT1 (large subunit ribosomal protein L58) [K15033; EC 3.1.1.29]
- MRPS18B (105855395): small subunit ribosomal protein S18b, mitochondrial [K16174]
- AURKAIP1 (105877648): aurora kinase A-interacting protein (small subunit ribosomal protein S38) [K16830]
- MRPS22 (105862668): small subunit ribosomal protein S22 [K17401]
- MRPS23 (105869779): small subunit ribosomal protein S23 [K17402]
- MRPS24 (105858416): small subunit ribosomal protein S24 [K17403]
- MRPS26 (105865914): small subunit ribosomal protein S26 [K17405]
- MRPS27 (105881562): small subunit ribosomal protein S27 [K17406]
- MRPS28 (105857567): small subunit ribosomal protein S28 [K17407]
- DAP3 (105873209): 28S ribosomal protein S29, mitochondrial [K17408]
- MRPS30 (105857790): small subunit ribosomal protein S30 [K17409]
- MRPS31 (105868027): small subunit ribosomal protein S31 [K17410]
- MRPS33 (105873248): small subunit ribosomal protein S33 [K17411]
- MRPS34 (105859615): small subunit ribosomal protein S34 [K17412]
- MRPS35 (105857263): small subunit ribosomal protein S35 [K17413]
- 105870343: small subunit ribosomal protein S36 [K17414]
- KGD4 (105881936): small subunit ribosomal protein S36 [K17414]
- MRPL37 (105862981): large subunit ribosomal protein L37 [K17418]
- MRPL38 (105878958): large subunit ribosomal protein L38 [K17419]
- MRPL39 (105871208): large subunit ribosomal protein L39 [K17420]
- MRPL41 (105882226): large subunit ribosomal protein L41 [K17422]
- MRPL43 (105873839): large subunit ribosomal protein L43 [K17424]
- MRPL44 (105869354): large subunit ribosomal protein L44 [K17425; EC 3.1.26.-]
- MRPL46 (105884704): large subunit ribosomal protein L46 [K17427]
- MRPL47 (105855816): large subunit ribosomal protein L47 [K17428]
- MRPL48 (105860384): large subunit ribosomal protein L48 [K17429]
- MRPL49 (109730850): large subunit ribosomal protein L49 [K17430]
- MRPL50 (105873758): large subunit ribosomal protein L50 [K17431]
- MRPL51 (105869011): large subunit ribosomal protein L51 [K17432]
- MRPL52 (105864718): large subunit ribosomal protein L52 [K17433]
- MRPL54 (105873949): large subunit ribosomal protein L54 [K17435]
- MRPL55 (105878826): large subunit ribosomal protein L55 [K17436]
- PTCD3 (105876611): pentatricopeptide repeat domain-containing protein 3, mitochondrial [K17659]
- AU129_gr02 (26823961): mitochondrial 12S ribosomal RNA [K26191]
- AU129_gr01 (26823963): mitochondrial 16S ribosomal RNA [K26192]
